L-valine biosynthesis in Dorea longicatena

Class: Amino-acid biosynthesis. Proteins placed by automatic annotation (unreviewed entries).

Sub-pathway: L-valine from pyruvate
Step 1 of 4: acetolactate synthase (EC 2.2.1.6). Genes: DW265_01120 (A0A174E9E8), ilvB (DW265_08240, A0A414SV30), ilvB (DW265_05215, A0A414SYE1), DW265_05220 (A0A414SYE5)
  2 pyruvate + H(+) = (2S)-2-acetolactate + CO2 [RHEA:25249]
Step 2 of 4: ketol-acid reductoisomerase (NADP(+)) (EC 1.1.1.86); ketol-acid reductoisomerase [NAD(P)(+)] (EC 1.1.1.383). Genes: ilvC (DW265_01115, A0A414T3X0)
  (2R)-2,3-dihydroxy-3-methylbutanoate + NADP(+) = (2S)-2-acetolactate + NADPH + H(+) [RHEA:22068]
  (2R,3R)-2,3-dihydroxy-3-methylpentanoate + NADP(+) = (S)-2-ethyl-2-hydroxy-3-oxobutanoate + NADPH + H(+) [RHEA:13493]
Step 3 of 4: dihydroxy-acid dehydratase (EC 4.2.1.9). Genes: ilvD (DW265_08245, A0A174UFA6)
  (2R,3R)-2,3-dihydroxy-3-methylpentanoate = (S)-3-methyl-2-oxopentanoate + H2O [RHEA:27694]
  (2R)-2,3-dihydroxy-3-methylbutanoate = 3-methyl-2-oxobutanoate + H2O [RHEA:24809]
Step 4 of 4: branched-chain-amino-acid transaminase (EC 2.6.1.42). Genes: DW265_05225 (A0A414S308)
  L-leucine + 2-oxoglutarate = 4-methyl-2-oxopentanoate + L-glutamate [RHEA:18321]
  L-isoleucine + 2-oxoglutarate = (S)-3-methyl-2-oxopentanoate + L-glutamate [RHEA:24801]
  L-valine + 2-oxoglutarate = 3-methyl-2-oxobutanoate + L-glutamate [RHEA:24813]
